Organism: Caenorhabditis remanei. Proteins placed by automatic annotation (unreviewed entries).

Sub-pathway: AMP from IMP
Step 1 of 2: adenylosuccinate synthase (EC 6.3.4.4). Genes: adss-1 (CRE_18922, E3LK15)
  IMP + L-aspartate + GTP = N(6)-(1,2-dicarboxyethyl)-AMP + GDP + phosphate + 2 H(+) [RHEA:15753]
Step 2 of 2: adenylosuccinate lyase (EC 4.3.2.2). Genes: CRE_07872 (E3NKQ7)
  N(6)-(1,2-dicarboxyethyl)-AMP = fumarate + AMP [RHEA:16853]
  (2S)-2-[5-amino-1-(5-phospho-beta-D-ribosyl)imidazole-4-carboxamido]succinate = 5-amino-1-(5-phospho-beta-D-ribosyl)imidazole-4-carboxamide + fumarate [RHEA:23920]

Not placed at a step:
Other members. Genes: FL82_13549 (A0A260ZWC2)

Pathway: AMP biosynthesis via de novo pathway (purine metabolism) in Caenorhabditis remanei.
